AGORA2 Dorea longicatena ERR1022383: Transport, extracellular (part 1 of 3)
Organism: Dorea longicatena ERR1022383
173 reactions and 456 genes.

1. meso-2,6-Diaminoheptanedioate transport via proton symport, reversible
   meso-2,6-Diaminoheptanedioate [extracellular space] + H+ [extracellular space] <-> meso-2,6-Diaminoheptanedioate [cytosol] + H+ [cytosol]

2. trans-4-hydroxy-L-proline transport
   trans-4-hydroxy-L-proline [extracellular space] + H+ [extracellular space] <-> trans-4-hydroxy-L-proline [cytosol] + H+ [cytosol]

3. Acetaldehyde Reversible Transport
   Acetaldehyde [extracellular space] <-> Acetaldehyde [cytosol]

4. N-Acetyl-D-glucosamine transport via PEP:Pyr PTS, EC 2.7.1.69
   N-acetyl-D-glucosamine [extracellular space] + Phosphoenolpyruvate [cytosol] -> N-acetyl-D-glucosamine 6-phosphate(2-) [cytosol] + Pyruvate [cytosol]
   Genes: (ERR1022383.contigs.RAST.CDS.5043 or ERR1022383.contigs.RAST.CDS.5048 or ERR1022383.contigs.RAST.CDS.11461 or ERR1022383.contigs.RAST.CDS.4289 or ERR1022383.contigs.RAST.CDS.5608 or ERR1022383.contigs.RAST.CDS.5850 or ERR1022383.contigs.RAST.CDS.13694) and (ERR1022383.contigs.RAST.CDS.11763 or ERR1022383.contigs.RAST.CDS.575) and ERR1022383.contigs.RAST.CDS.11462 and (ERR1022383.contigs.RAST.CDS.11763 or ERR1022383.contigs.RAST.CDS.575)

5. N-acetylneuraminic acid uptake via ABC transporter
   N-acetylneuraminate [extracellular space] + ATP [cytosol] + H2O [cytosol] -> N-acetylneuraminate [cytosol] + ADP [cytosol] + H+ [cytosol] + phosphate [cytosol]

6. acetate transporter
   Acetate [extracellular space] <-> Acetate [cytosol]

7. Adenosine Transport Cnt3
   Adenosine [extracellular space] + H+ [extracellular space] <-> Adenosine [cytosol] + H+ [cytosol]
   Genes: ERR1022383.contigs.RAST.CDS.13339

8. Adenosylcobalamin transport via ABC system
   Adenosylcobalamin [extracellular space] + ATP [cytosol] + H2O [cytosol] -> Adenosylcobalamin [cytosol] + ADP [cytosol] + H+ [cytosol] + phosphate [cytosol]
   Genes: (ERR1022383.contigs.RAST.CDS.10270 or ERR1022383.contigs.RAST.CDS.1617 or ERR1022383.contigs.RAST.CDS.6768 or ERR1022383.contigs.RAST.CDS.7079 or ERR1022383.contigs.RAST.CDS.15547 or ERR1022383.contigs.RAST.CDS.10371 or ERR1022383.contigs.RAST.CDS.12263 or ERR1022383.contigs.RAST.CDS.14609) and (ERR1022383.contigs.RAST.CDS.7080 or ERR1022383.contigs.RAST.CDS.6767 or ERR1022383.contigs.RAST.CDS.1618 or ERR1022383.contigs.RAST.CDS.15548 or ERR1022383.contigs.RAST.CDS.12264 or ERR1022383.contigs.RAST.CDS.10372) and (ERR1022383.contigs.RAST.CDS.12262 or ERR1022383.contigs.RAST.CDS.1616 or ERR1022383.contigs.RAST.CDS.7078 or ERR1022383.contigs.RAST.CDS.4790 or ERR1022383.contigs.RAST.CDS.10370 or ERR1022383.contigs.RAST.CDS.6769)

9. L-alanyl-L-aspartate transport via ABC system
   L-alanyl-L-aspartate [extracellular space] + ATP [cytosol] + H2O [cytosol] -> ADP [cytosol] + L-alanyl-L-aspartate [cytosol] + H+ [cytosol] + phosphate [cytosol]
   Genes: (ERR1022383.contigs.RAST.CDS.9176 or ERR1022383.contigs.RAST.CDS.15875 or ERR1022383.contigs.RAST.CDS.7887 or ERR1022383.contigs.RAST.CDS.8528 or ERR1022383.contigs.RAST.CDS.8523 or ERR1022383.contigs.RAST.CDS.8515) or (ERR1022383.contigs.RAST.CDS.8520 or ERR1022383.contigs.RAST.CDS.7889) or (ERR1022383.contigs.RAST.CDS.7888 or ERR1022383.contigs.RAST.CDS.9175 or ERR1022383.contigs.RAST.CDS.776) or (ERR1022383.contigs.RAST.CDS.742 or ERR1022383.contigs.RAST.CDS.4328 or ERR1022383.contigs.RAST.CDS.773) or (ERR1022383.contigs.RAST.CDS.8526 or ERR1022383.contigs.RAST.CDS.8518 or ERR1022383.contigs.RAST.CDS.6574 or ERR1022383.contigs.RAST.CDS.7886 or ERR1022383.contigs.RAST.CDS.8511)

10. L-alanyl-L-glutamine transport via ABC system
   L-alanyl-L-glutamine [extracellular space] + ATP [cytosol] + H2O [cytosol] -> ADP [cytosol] + L-alanyl-L-glutamine [cytosol] + H+ [cytosol] + phosphate [cytosol]
   Genes: (ERR1022383.contigs.RAST.CDS.8515 or ERR1022383.contigs.RAST.CDS.8523 or ERR1022383.contigs.RAST.CDS.8528 or ERR1022383.contigs.RAST.CDS.7887 or ERR1022383.contigs.RAST.CDS.15875 or ERR1022383.contigs.RAST.CDS.9176) or (ERR1022383.contigs.RAST.CDS.7889 or ERR1022383.contigs.RAST.CDS.8520) or (ERR1022383.contigs.RAST.CDS.7888 or ERR1022383.contigs.RAST.CDS.9175 or ERR1022383.contigs.RAST.CDS.776) or (ERR1022383.contigs.RAST.CDS.742 or ERR1022383.contigs.RAST.CDS.773 or ERR1022383.contigs.RAST.CDS.4328) or (ERR1022383.contigs.RAST.CDS.8526 or ERR1022383.contigs.RAST.CDS.8518 or ERR1022383.contigs.RAST.CDS.8511 or ERR1022383.contigs.RAST.CDS.7886 or ERR1022383.contigs.RAST.CDS.6574)

11. L-alanyl-L-glutamate transport via ABC system
   L-alanyl-L-glutamate [extracellular space] + ATP [cytosol] + H2O [cytosol] -> ADP [cytosol] + L-alanyl-L-glutamate [cytosol] + H+ [cytosol] + phosphate [cytosol]
   Genes: (ERR1022383.contigs.RAST.CDS.9176 or ERR1022383.contigs.RAST.CDS.15875 or ERR1022383.contigs.RAST.CDS.7887 or ERR1022383.contigs.RAST.CDS.8528 or ERR1022383.contigs.RAST.CDS.8515 or ERR1022383.contigs.RAST.CDS.8523) or (ERR1022383.contigs.RAST.CDS.8520 or ERR1022383.contigs.RAST.CDS.7889) or (ERR1022383.contigs.RAST.CDS.776 or ERR1022383.contigs.RAST.CDS.9175 or ERR1022383.contigs.RAST.CDS.7888) or (ERR1022383.contigs.RAST.CDS.742 or ERR1022383.contigs.RAST.CDS.4328 or ERR1022383.contigs.RAST.CDS.773) or (ERR1022383.contigs.RAST.CDS.8511 or ERR1022383.contigs.RAST.CDS.7886 or ERR1022383.contigs.RAST.CDS.6574 or ERR1022383.contigs.RAST.CDS.8518 or ERR1022383.contigs.RAST.CDS.8526)

12. L-alanylglycine transport via ABC system
   L-alanylglycine [extracellular space] + ATP [cytosol] + H2O [cytosol] -> ADP [cytosol] + L-alanylglycine [cytosol] + H+ [cytosol] + phosphate [cytosol]
   Genes: (ERR1022383.contigs.RAST.CDS.8515 or ERR1022383.contigs.RAST.CDS.8523 or ERR1022383.contigs.RAST.CDS.8528 or ERR1022383.contigs.RAST.CDS.7887 or ERR1022383.contigs.RAST.CDS.15875 or ERR1022383.contigs.RAST.CDS.9176) or (ERR1022383.contigs.RAST.CDS.7889 or ERR1022383.contigs.RAST.CDS.8520) or (ERR1022383.contigs.RAST.CDS.9175 or ERR1022383.contigs.RAST.CDS.776 or ERR1022383.contigs.RAST.CDS.7888) or (ERR1022383.contigs.RAST.CDS.742 or ERR1022383.contigs.RAST.CDS.4328 or ERR1022383.contigs.RAST.CDS.773) or (ERR1022383.contigs.RAST.CDS.8518 or ERR1022383.contigs.RAST.CDS.6574 or ERR1022383.contigs.RAST.CDS.7886 or ERR1022383.contigs.RAST.CDS.8511 or ERR1022383.contigs.RAST.CDS.8526)

13. L-alanyl-L-histidine transport via ABC system
   L-alanyl-L-histidine [extracellular space] + ATP [cytosol] + H2O [cytosol] -> ADP [cytosol] + L-alanyl-L-histidine [cytosol] + H+ [cytosol] + phosphate [cytosol]
   Genes: (ERR1022383.contigs.RAST.CDS.8528 or ERR1022383.contigs.RAST.CDS.8515 or ERR1022383.contigs.RAST.CDS.8523 or ERR1022383.contigs.RAST.CDS.15875 or ERR1022383.contigs.RAST.CDS.7887 or ERR1022383.contigs.RAST.CDS.9176) or (ERR1022383.contigs.RAST.CDS.8520 or ERR1022383.contigs.RAST.CDS.7889) or (ERR1022383.contigs.RAST.CDS.7888 or ERR1022383.contigs.RAST.CDS.9175 or ERR1022383.contigs.RAST.CDS.776) or (ERR1022383.contigs.RAST.CDS.773 or ERR1022383.contigs.RAST.CDS.4328 or ERR1022383.contigs.RAST.CDS.742) or (ERR1022383.contigs.RAST.CDS.8518 or ERR1022383.contigs.RAST.CDS.8511 or ERR1022383.contigs.RAST.CDS.6574 or ERR1022383.contigs.RAST.CDS.7886 or ERR1022383.contigs.RAST.CDS.8526)

14. L-alanyl-L-leucine transport via ABC system
   L-alanyl-L-leucine [extracellular space] + ATP [cytosol] + H2O [cytosol] -> ADP [cytosol] + L-alanyl-L-leucine [cytosol] + H+ [cytosol] + phosphate [cytosol]
   Genes: (ERR1022383.contigs.RAST.CDS.9176 or ERR1022383.contigs.RAST.CDS.15875 or ERR1022383.contigs.RAST.CDS.7887 or ERR1022383.contigs.RAST.CDS.8528 or ERR1022383.contigs.RAST.CDS.8515 or ERR1022383.contigs.RAST.CDS.8523) or (ERR1022383.contigs.RAST.CDS.8520 or ERR1022383.contigs.RAST.CDS.7889) or (ERR1022383.contigs.RAST.CDS.7888 or ERR1022383.contigs.RAST.CDS.776 or ERR1022383.contigs.RAST.CDS.9175) or (ERR1022383.contigs.RAST.CDS.773 or ERR1022383.contigs.RAST.CDS.4328 or ERR1022383.contigs.RAST.CDS.742) or (ERR1022383.contigs.RAST.CDS.8526 or ERR1022383.contigs.RAST.CDS.6574 or ERR1022383.contigs.RAST.CDS.7886 or ERR1022383.contigs.RAST.CDS.8511 or ERR1022383.contigs.RAST.CDS.8518)

15. L-alanyl-L-threonine transport via ABC system
   L-alanyl-L-threonine [extracellular space] + ATP [cytosol] + H2O [cytosol] -> ADP [cytosol] + L-alanyl-L-threonine [cytosol] + H+ [cytosol] + phosphate [cytosol]
   Genes: (ERR1022383.contigs.RAST.CDS.9176 or ERR1022383.contigs.RAST.CDS.7887 or ERR1022383.contigs.RAST.CDS.15875 or ERR1022383.contigs.RAST.CDS.8515 or ERR1022383.contigs.RAST.CDS.8523 or ERR1022383.contigs.RAST.CDS.8528) or (ERR1022383.contigs.RAST.CDS.8520 or ERR1022383.contigs.RAST.CDS.7889) or (ERR1022383.contigs.RAST.CDS.7888 or ERR1022383.contigs.RAST.CDS.776 or ERR1022383.contigs.RAST.CDS.9175) or (ERR1022383.contigs.RAST.CDS.742 or ERR1022383.contigs.RAST.CDS.4328 or ERR1022383.contigs.RAST.CDS.773) or (ERR1022383.contigs.RAST.CDS.8518 or ERR1022383.contigs.RAST.CDS.7886 or ERR1022383.contigs.RAST.CDS.6574 or ERR1022383.contigs.RAST.CDS.8511 or ERR1022383.contigs.RAST.CDS.8526)

16. L-alanine transport in via proton symport
   L-alanine [extracellular space] + H+ [extracellular space] -> L-alanine [cytosol] + H+ [cytosol]
   Genes: ERR1022383.contigs.RAST.CDS.5217

17. Alanine-Sodium symporter
   L-alanine [extracellular space] + Sodium [extracellular space] <-> L-alanine [cytosol] + Sodium [cytosol]
   Genes: ERR1022383.contigs.RAST.CDS.1587 or ERR1022383.contigs.RAST.CDS.7388 or ERR1022383.contigs.RAST.CDS.247 or ERR1022383.contigs.RAST.CDS.9136

18. Allatoin transport in via proton symport
   Allantoin [extracellular space] + H+ [extracellular space] <-> Allantoin [cytosol] + H+ [cytosol]
   Genes: ERR1022383.contigs.RAST.CDS.14082 or ERR1022383.contigs.RAST.CDS.267 or ERR1022383.contigs.RAST.CDS.8830 or ERR1022383.contigs.RAST.CDS.2717 or ERR1022383.contigs.RAST.CDS.14080

19. arbutin transport via PEP:Pyr PTS
   Arbutin [extracellular space] + Phosphoenolpyruvate [cytosol] -> Arbutin 6-phosphate [cytosol] + Pyruvate [cytosol]
   Genes: (ERR1022383.contigs.RAST.CDS.8566 or ERR1022383.contigs.RAST.CDS.576) and (ERR1022383.contigs.RAST.CDS.5043 or ERR1022383.contigs.RAST.CDS.5608 or ERR1022383.contigs.RAST.CDS.13694 or ERR1022383.contigs.RAST.CDS.5850 or ERR1022383.contigs.RAST.CDS.11461 or ERR1022383.contigs.RAST.CDS.5048 or ERR1022383.contigs.RAST.CDS.4289) and (ERR1022383.contigs.RAST.CDS.8566 or ERR1022383.contigs.RAST.CDS.576) and ERR1022383.contigs.RAST.CDS.11462 and (ERR1022383.contigs.RAST.CDS.8566 or ERR1022383.contigs.RAST.CDS.576)

20. L-arabinose transport via ABC system, EC 3.6.3.17
   L-arabinose [extracellular space] + ATP [cytosol] + H2O [cytosol] -> ADP [cytosol] + L-arabinose [cytosol] + H+ [cytosol] + phosphate [cytosol]
   Genes: ((ERR1022383.contigs.RAST.CDS.10877 or ERR1022383.contigs.RAST.CDS.1515 or ERR1022383.contigs.RAST.CDS.12826 or ERR1022383.contigs.RAST.CDS.7161 or ERR1022383.contigs.RAST.CDS.6661 or ERR1022383.contigs.RAST.CDS.3194 or ERR1022383.contigs.RAST.CDS.2467) and (ERR1022383.contigs.RAST.CDS.3195 or ERR1022383.contigs.RAST.CDS.10878 or ERR1022383.contigs.RAST.CDS.1516 or ERR1022383.contigs.RAST.CDS.7160 or ERR1022383.contigs.RAST.CDS.6660 or ERR1022383.contigs.RAST.CDS.12827 or ERR1022383.contigs.RAST.CDS.2468) and (ERR1022383.contigs.RAST.CDS.6662 or ERR1022383.contigs.RAST.CDS.3193 or ERR1022383.contigs.RAST.CDS.2466 or ERR1022383.contigs.RAST.CDS.1340 or ERR1022383.contigs.RAST.CDS.12825 or ERR1022383.contigs.RAST.CDS.10876)) or (ERR1022383.contigs.RAST.CDS.15121 or ERR1022383.contigs.RAST.CDS.5860 or ERR1022383.contigs.RAST.CDS.10975 or ERR1022383.contigs.RAST.CDS.10875 or ERR1022383.contigs.RAST.CDS.288 or ERR1022383.contigs.RAST.CDS.3191) or unknown genes and ERR1022383.contigs.RAST.CDS.3017)

21. arsenobetaine transport in via proton symport
   Arsenobetaine [extracellular space] + H+ [extracellular space] <-> Arsenobetaine [cytosol] + H+ [cytosol]
   Genes: ERR1022383.contigs.RAST.CDS.3103 or ERR1022383.contigs.RAST.CDS.9669

22. Biotin transport via ABC system
   ATP [cytosol] + Biotin [extracellular space] + H2O [cytosol] -> ADP [cytosol] + Biotin [cytosol] + H+ [cytosol] + phosphate [cytosol]
   Genes: ERR1022383.contigs.RAST.CDS.234 or ERR1022383.contigs.RAST.CDS.6564 or ERR1022383.contigs.RAST.CDS.3358 or ERR1022383.contigs.RAST.CDS.8541 or ERR1022383.contigs.RAST.CDS.6804 or ERR1022383.contigs.RAST.CDS.14471 or ERR1022383.contigs.RAST.CDS.10967

23. Benzamide transport via proton symport
   Benzamide [extracellular space] + H+ [extracellular space] <-> Benzamide [cytosol] + H+ [cytosol]

24. beta-glucuronidase reaction product export Benzoate
   benzoate [cytosol] -> benzoate [extracellular space]

25. Calcium transport via proton antiport, irreversible
   calcium(2+) [extracellular space] + H+ [cytosol] -> calcium(2+) [cytosol] + H+ [extracellular space]

26. Cob(1)alamin transport via ABC system, EC 3.6.3.33
   ATP [cytosol] + Cob(I)alamin [extracellular space] + H2O [cytosol] -> ADP [cytosol] + Cob(I)alamin [cytosol] + H+ [cytosol] + phosphate [cytosol]
   Genes: (ERR1022383.contigs.RAST.CDS.15548 or ERR1022383.contigs.RAST.CDS.7080 or ERR1022383.contigs.RAST.CDS.1618 or ERR1022383.contigs.RAST.CDS.6767 or ERR1022383.contigs.RAST.CDS.10372 or ERR1022383.contigs.RAST.CDS.12264) and (ERR1022383.contigs.RAST.CDS.1616 or ERR1022383.contigs.RAST.CDS.12262 or ERR1022383.contigs.RAST.CDS.7078 or ERR1022383.contigs.RAST.CDS.4790 or ERR1022383.contigs.RAST.CDS.10370 or ERR1022383.contigs.RAST.CDS.6769) and ERR1022383.contigs.RAST.CDS.15550 and (ERR1022383.contigs.RAST.CDS.7079 or ERR1022383.contigs.RAST.CDS.6768 or ERR1022383.contigs.RAST.CDS.15547 or ERR1022383.contigs.RAST.CDS.10270 or ERR1022383.contigs.RAST.CDS.1617 or ERR1022383.contigs.RAST.CDS.14609 or ERR1022383.contigs.RAST.CDS.10371 or ERR1022383.contigs.RAST.CDS.12263)

27. Cob(II)alamin transport via ABC system
   ATP [cytosol] + Cob(II)alamin [extracellular space] + H2O [cytosol] -> ADP [cytosol] + Cob(II)alamin [cytosol] + H+ [cytosol] + phosphate [cytosol]
   Genes: (ERR1022383.contigs.RAST.CDS.12263 or ERR1022383.contigs.RAST.CDS.10371 or ERR1022383.contigs.RAST.CDS.14609 or ERR1022383.contigs.RAST.CDS.1617 or ERR1022383.contigs.RAST.CDS.10270 or ERR1022383.contigs.RAST.CDS.15547 or ERR1022383.contigs.RAST.CDS.7079 or ERR1022383.contigs.RAST.CDS.6768) and (ERR1022383.contigs.RAST.CDS.10372 or ERR1022383.contigs.RAST.CDS.12264 or ERR1022383.contigs.RAST.CDS.15548 or ERR1022383.contigs.RAST.CDS.7080 or ERR1022383.contigs.RAST.CDS.1618 or ERR1022383.contigs.RAST.CDS.6767) and (ERR1022383.contigs.RAST.CDS.10370 or ERR1022383.contigs.RAST.CDS.6769 or ERR1022383.contigs.RAST.CDS.1616 or ERR1022383.contigs.RAST.CDS.12262 or ERR1022383.contigs.RAST.CDS.7078 or ERR1022383.contigs.RAST.CDS.4790)

28. cadmium transport out via ABC system, EC 3.6.3.3, 3.6.3.46
   ATP [cytosol] + Cadmium [cytosol] + H2O [cytosol] -> ADP [cytosol] + Cadmium [extracellular space] + H+ [cytosol] + phosphate [cytosol]
   Genes: ERR1022383.contigs.RAST.CDS.7147 or ERR1022383.contigs.RAST.CDS.2500 or ERR1022383.contigs.RAST.CDS.6356 or ERR1022383.contigs.RAST.CDS.268 or ERR1022383.contigs.RAST.CDS.12976 or ERR1022383.contigs.RAST.CDS.1558 or ERR1022383.contigs.RAST.CDS.8424 or ERR1022383.contigs.RAST.CDS.5188 or ERR1022383.contigs.RAST.CDS.9867 or ERR1022383.contigs.RAST.CDS.6086 or ERR1022383.contigs.RAST.CDS.8848 or ERR1022383.contigs.RAST.CDS.1560 or ERR1022383.contigs.RAST.CDS.10764 or ERR1022383.contigs.RAST.CDS.4460 or ERR1022383.contigs.RAST.CDS.16609 or ERR1022383.contigs.RAST.CDS.11185 or ERR1022383.contigs.RAST.CDS.3984 or ERR1022383.contigs.RAST.CDS.7154 or ERR1022383.contigs.RAST.CDS.7146 or ERR1022383.contigs.RAST.CDS.15627 or ERR1022383.contigs.RAST.CDS.8972

29. cadmium transport out via antiport, reversible
   Cadmium [cytosol] + H+ [extracellular space] + potassium [extracellular space] <-> Cadmium [extracellular space] + H+ [cytosol] + potassium [cytosol]
   Genes: ERR1022383.contigs.RAST.CDS.11523

30. potassium transport via uniport reversible (facilitated diffusion)
   potassium [extracellular space] <-> potassium [cytosol]

31. potassium proton antiporter irreversible
   H+ [extracellular space] + potassium [cytosol] -> H+ [cytosol] + potassium [extracellular space]
   Genes: (ERR1022383.contigs.RAST.CDS.12016 or ERR1022383.contigs.RAST.CDS.1194 or ERR1022383.contigs.RAST.CDS.3 or ERR1022383.contigs.RAST.CDS.12977 or ERR1022383.contigs.RAST.CDS.11943) or (ERR1022383.contigs.RAST.CDS.13740 or ERR1022383.contigs.RAST.CDS.16514 or ERR1022383.contigs.RAST.CDS.7049 or ERR1022383.contigs.RAST.CDS.1925 or ERR1022383.contigs.RAST.CDS.14049 or ERR1022383.contigs.RAST.CDS.8353 or ERR1022383.contigs.RAST.CDS.3175 or ERR1022383.contigs.RAST.CDS.15539) or (ERR1022383.contigs.RAST.CDS.14050 or ERR1022383.contigs.RAST.CDS.7050 or ERR1022383.contigs.RAST.CDS.13741 or ERR1022383.contigs.RAST.CDS.15538 or ERR1022383.contigs.RAST.CDS.12978 or ERR1022383.contigs.RAST.CDS.8352 or ERR1022383.contigs.RAST.CDS.3176 or ERR1022383.contigs.RAST.CDS.1193 or ERR1022383.contigs.RAST.CDS.1926 or ERR1022383.contigs.RAST.CDS.16513 or ERR1022383.contigs.RAST.CDS.12017)

32. H+/K+ Gastric/Non-Gastric P-ATPase And ABC ATPase, EC 3.6.3.10, 3.6.3.12
   ATP [cytosol] + H2O [cytosol] + potassium [extracellular space] -> ADP [cytosol] + H+ [extracellular space] + potassium [cytosol] + phosphate [cytosol]
   Genes: ERR1022383.contigs.RAST.CDS.15996 or ERR1022383.contigs.RAST.CDS.15997 or ERR1022383.contigs.RAST.CDS.15995

33. Zinc transport out via antiport
   H+ [extracellular space] + potassium [extracellular space] + Zinc [cytosol] <-> H+ [cytosol] + potassium [cytosol] + Zinc [extracellular space]
   Genes: ERR1022383.contigs.RAST.CDS.11523

34. zinc transport via ABC system, EC 3.6.3.5
   ATP [cytosol] + H2O [cytosol] + Zinc [extracellular space] -> ADP [cytosol] + H+ [cytosol] + phosphate [cytosol] + Zinc [cytosol]
   Genes: (ERR1022383.contigs.RAST.CDS.7676 or ERR1022383.contigs.RAST.CDS.16585) and (ERR1022383.contigs.RAST.CDS.14373 or ERR1022383.contigs.RAST.CDS.7675) and (ERR1022383.contigs.RAST.CDS.14372 or ERR1022383.contigs.RAST.CDS.7674 or ERR1022383.contigs.RAST.CDS.12323)

35. cellobiose transport via PEPPyr PTS
   cellobiose [extracellular space] + Phosphoenolpyruvate [cytosol] -> 6-Phospho-beta-D-glucosyl-(1,4)-D-glucose [cytosol] + Pyruvate [cytosol]
   Genes: ((ERR1022383.contigs.RAST.CDS.7637 or ERR1022383.contigs.RAST.CDS.11151) and (ERR1022383.contigs.RAST.CDS.7636 or ERR1022383.contigs.RAST.CDS.10972 or ERR1022383.contigs.RAST.CDS.4501)) or (ERR1022383.contigs.RAST.CDS.11152 or ERR1022383.contigs.RAST.CDS.13692 or ERR1022383.contigs.RAST.CDS.7638)

36. L-cysteinylglycine transport via ABC system
   ATP [cytosol] + L-cysteinylglycine [extracellular space] + H2O [cytosol] -> ADP [cytosol] + L-cysteinylglycine [cytosol] + H+ [cytosol] + phosphate [cytosol]
   Genes: (ERR1022383.contigs.RAST.CDS.9176 or ERR1022383.contigs.RAST.CDS.8523 or ERR1022383.contigs.RAST.CDS.8515 or ERR1022383.contigs.RAST.CDS.8528 or ERR1022383.contigs.RAST.CDS.7887 or ERR1022383.contigs.RAST.CDS.15875) or (ERR1022383.contigs.RAST.CDS.8520 or ERR1022383.contigs.RAST.CDS.7889) or (ERR1022383.contigs.RAST.CDS.776 or ERR1022383.contigs.RAST.CDS.9175 or ERR1022383.contigs.RAST.CDS.7888) or (ERR1022383.contigs.RAST.CDS.4328 or ERR1022383.contigs.RAST.CDS.773 or ERR1022383.contigs.RAST.CDS.742) or (ERR1022383.contigs.RAST.CDS.8526 or ERR1022383.contigs.RAST.CDS.8511 or ERR1022383.contigs.RAST.CDS.6574 or ERR1022383.contigs.RAST.CDS.7886 or ERR1022383.contigs.RAST.CDS.8518)

37. choline transport via proton symport, reversible
   Choline [extracellular space] + H+ [extracellular space] <-> Choline [cytosol] + H+ [cytosol]
   Genes: ERR1022383.contigs.RAST.CDS.15215

38. CO2 Transporter via Diffusion
   CO2 [extracellular space] <-> CO2 [cytosol]

39. cobalt transport in/out via permease (no H+)
   Co2+ [cytosol] <-> Co2+ [extracellular space]
   Genes: ERR1022383.contigs.RAST.CDS.4504 or ERR1022383.contigs.RAST.CDS.2105 or ERR1022383.contigs.RAST.CDS.3071

40. chromate transport out via proton antiport
   chromate [cytosol] + H+ [extracellular space] <-> chromate [extracellular space] + H+ [cytosol]
   Genes: ERR1022383.contigs.RAST.CDS.1367 or ERR1022383.contigs.RAST.CDS.7193 or ERR1022383.contigs.RAST.CDS.1368 or ERR1022383.contigs.RAST.CDS.3637 or ERR1022383.contigs.RAST.CDS.6188 or ERR1022383.contigs.RAST.CDS.3636 or ERR1022383.contigs.RAST.CDS.8655 or ERR1022383.contigs.RAST.CDS.7194 or ERR1022383.contigs.RAST.CDS.8654 or ERR1022383.contigs.RAST.CDS.6894

41. cytosine transport in via proton symport
   cytosine [extracellular space] + H+ [extracellular space] -> cytosine [cytosol] + H+ [cytosol]
   Genes: (ERR1022383.contigs.RAST.CDS.2073 and unknown gene) or (ERR1022383.contigs.RAST.CDS.8830 or ERR1022383.contigs.RAST.CDS.14080 or ERR1022383.contigs.RAST.CDS.2717 or ERR1022383.contigs.RAST.CDS.14082 or ERR1022383.contigs.RAST.CDS.267)

42. L-cysteine transport via ABC system, EC 3.6.3.21
   ATP [cytosol] + L-cysteine [extracellular space] + H2O [cytosol] -> ADP [cytosol] + L-cysteine [cytosol] + H+ [cytosol] + phosphate [cytosol]
   Genes: ERR1022383.contigs.RAST.CDS.12155

43. Cytidine Transport in via Proton Symport, Reversible
   Cytidine [extracellular space] + H+ [extracellular space] <-> Cytidine [cytosol] + H+ [cytosol]
   Genes: ERR1022383.contigs.RAST.CDS.13339

44. deoxyadenosine transport in via proton symport reversible
   2-deoxyadenosine [extracellular space] + H+ [extracellular space] <-> 2-deoxyadenosine [cytosol] + H+ [cytosol]
   Genes: ERR1022383.contigs.RAST.CDS.13339 and unknown gene

45. D-Alanine Transport via Proton Symport
   D-alanine [extracellular space] + H+ [extracellular space] <-> D-alanine [cytosol] + H+ [cytosol]
   Genes: ERR1022383.contigs.RAST.CDS.5217

46. deoxycytidine transport in via proton symport reversible
   Deoxycytidine [extracellular space] + H+ [extracellular space] <-> Deoxycytidine [cytosol] + H+ [cytosol]
   Genes: ERR1022383.contigs.RAST.CDS.13339

47. 2-dehydro-3-deoxy-D-gluconate transport via proton symport, reversible
   2-Dehydro-3-deoxy-D-gluconate [extracellular space] + H+ [extracellular space] <-> 2-Dehydro-3-deoxy-D-gluconate [cytosol] + H+ [cytosol]
   Genes: ERR1022383.contigs.RAST.CDS.13015 or ERR1022383.contigs.RAST.CDS.3007

48. Dextrin uptake via ABC transporter
   ATP [cytosol] + Dextrin [extracellular space] + H2O [cytosol] -> ADP [cytosol] + Dextrin [cytosol] + H+ [cytosol] + phosphate [cytosol]

49. deoxyguanosine transport in via proton symport
   Deoxyguanosine [extracellular space] + H+ [extracellular space] -> Deoxyguanosine [cytosol] + H+ [cytosol]
   Genes: ERR1022383.contigs.RAST.CDS.13339

50. deoxyinosine transport in via proton symport
   Deoxyinosine [extracellular space] + H+ [extracellular space] -> Deoxyinosine [cytosol] + H+ [cytosol]
   Genes: ERR1022383.contigs.RAST.CDS.13339

51. Deoxyribose transport via ABC system
   ATP [cytosol] + 2-deoxy-D-ribose [extracellular space] + H2O [cytosol] -> ADP [cytosol] + 2-deoxy-D-ribose [cytosol] + H+ [cytosol] + phosphate [cytosol]
   Genes: (ERR1022383.contigs.RAST.CDS.688 or ERR1022383.contigs.RAST.CDS.13046) and (ERR1022383.contigs.RAST.CDS.11132 or ERR1022383.contigs.RAST.CDS.685) and (ERR1022383.contigs.RAST.CDS.10921 or ERR1022383.contigs.RAST.CDS.11133 or ERR1022383.contigs.RAST.CDS.4479 or ERR1022383.contigs.RAST.CDS.687 or ERR1022383.contigs.RAST.CDS.8265 or ERR1022383.contigs.RAST.CDS.7167 or ERR1022383.contigs.RAST.CDS.12070 or ERR1022383.contigs.RAST.CDS.7169 or ERR1022383.contigs.RAST.CDS.571 or ERR1022383.contigs.RAST.CDS.14650 or ERR1022383.contigs.RAST.CDS.11451 or ERR1022383.contigs.RAST.CDS.569 or ERR1022383.contigs.RAST.CDS.9991 or ERR1022383.contigs.RAST.CDS.13048) and (ERR1022383.contigs.RAST.CDS.15434 or ERR1022383.contigs.RAST.CDS.12075 or ERR1022383.contigs.RAST.CDS.11448 or ERR1022383.contigs.RAST.CDS.11134 or ERR1022383.contigs.RAST.CDS.13047 or ERR1022383.contigs.RAST.CDS.12069 or ERR1022383.contigs.RAST.CDS.4480 or ERR1022383.contigs.RAST.CDS.686 or ERR1022383.contigs.RAST.CDS.8264)

52. deoxyuridine transport in via proton symport
   Deoxyuridine [extracellular space] + H+ [extracellular space] -> Deoxyuridine [cytosol] + H+ [cytosol]
   Genes: ERR1022383.contigs.RAST.CDS.13339

53. D-Lactate Transport via Proton Symport
   H+ [extracellular space] + D-lactate [extracellular space] <-> H+ [cytosol] + D-lactate [cytosol]

54. Ethanolamine transport in via proton symport
   Ethanolamine [extracellular space] + H+ [extracellular space] -> Ethanolamine [cytosol] + H+ [cytosol]
   Genes: ERR1022383.contigs.RAST.CDS.11577

55. ethanol reversible transport via proton symport
   Ethanol [extracellular space] + H+ [extracellular space] <-> Ethanol [cytosol] + H+ [cytosol]

56. iron (II) transport via ABC system
   ATP [cytosol] + Fe2+ [extracellular space] + H2O [cytosol] -> ADP [cytosol] + Fe2+ [cytosol] + H+ [cytosol] + phosphate [cytosol]
   Genes: ERR1022383.contigs.RAST.CDS.14063 or ERR1022383.contigs.RAST.CDS.15484 or ERR1022383.contigs.RAST.CDS.695 or ERR1022383.contigs.RAST.CDS.9907 or ERR1022383.contigs.RAST.CDS.11997 or ERR1022383.contigs.RAST.CDS.1663 or ERR1022383.contigs.RAST.CDS.4454 or ERR1022383.contigs.RAST.CDS.15392 or ERR1022383.contigs.RAST.CDS.12969

57. iron (III) transport via ABC system, EC 3.6.3.30
   ATP [cytosol] + Fe3+ [extracellular space] + H2O [cytosol] -> ADP [cytosol] + Fe3+ [cytosol] + H+ [cytosol] + phosphate [cytosol]

58. iron (III) dicitrate transport via ABC system
   ATP [cytosol] + 2 Citrate [extracellular space] + Fe3+ [extracellular space] + H2O [cytosol] -> ADP [cytosol] + 2 Citrate [cytosol] + Fe3+ [cytosol] + H+ [cytosol] + phosphate [cytosol]
   Genes: ERR1022383.contigs.RAST.CDS.4789

59. formate transport in via proton symport
   Formate [extracellular space] + H+ [extracellular space] <-> Formate [cytosol] + H+ [cytosol]
   Genes: ERR1022383.contigs.RAST.CDS.11528 or ERR1022383.contigs.RAST.CDS.400 or ERR1022383.contigs.RAST.CDS.2453 or ERR1022383.contigs.RAST.CDS.7602